Organism: Brevibacillus panacihumi W25. Proteins placed by automatic annotation (unreviewed entries).

Sub-pathway: D-alanine from L-alanine
Step 1 of 1: alanine racemase (EC 5.1.1.1). Genes: T458_25810 (V6M075), T458_13920 (V6M764)
  L-alanine = D-alanine [RHEA:20249]

Pathway: D-alanine biosynthesis (amino-acid biosynthesis) in Brevibacillus panacihumi W25.
